Flagellar assembly - Citrifermentans bemidjiense
KEGG pathway gbm02040
Organism: Citrifermentans bemidjiense (Prokaryotes > Bacteria > Thermodesulfobacteriota > Citrifermentans)
The steps and any description are KEGG's general ones. This genome's genes are matched to them by orthology.
Class: Cellular Processes > Cell motility

Genes:
  fliE (Gbem_3839): flagellar hook-basal body complex protein FliE [K02408]
  fliF (Gbem_3838): flagellar M-ring mounting plate protein FliF [K02409]
  fliG (Gbem_3837): flagellar motor switch protein FliG [K02410]
  fliH (Gbem_3836): flagellar assembly protein FliH [K02411]
  fliI (Gbem_3835): flagellum-specific ATPase FliI [K02412; EC 7.4.2.8]
  fliJ (Gbem_3834): flagellar export protein FliJ [K02413]
  fliK (Gbem_3832): flagellar hook-length control protein FliK [K02414]
  fliL (Gbem_3828): flagellar basal body-associated protein FliL [K02415]
  fliM (Gbem_3827): flagellar motor switch protein FliM [K02416]
  fliN (Gbem_3826): flagellar motor switch protein FliN [K02417]
  fliO (Gbem_3825): flagellar biogenesis protein FliO [K02418]
  fliP (Gbem_3824): flagellar biogenesis protein FliP [K02419]
  fliQ (Gbem_3823): flagellar biogenesis protein FliQ [K02420]
  fliR (Gbem_3822): flagellar biogenesis protein FliR [K02421]
  flhA (Gbem_3767): flagellar biogenesis protein FlhA [K02400]
  flhB (Gbem_3821): flagellar biogenesis protein FlhB [K02401]
  flgA (Gbem_3761): flagellar basal body P-ring formation protein FlgA [K02386]
  flgB (Gbem_3841): flagellar basal body rod protein FlgB [K02387]
  flgC (Gbem_3840): flagellar basal body rod protein FlgC [K02388]
  flgD (Gbem_3831): flagellar hook capping protein FlgD [K02389]
  flgE (Gbem_3829): flagellar hook protein FlgE [K02390]
  flgF (Gbem_3763): flagellar basal body rod protein FlgF [K02391]
  flgG (Gbem_3762): flagellar basal body rod protein FlgG [K02392]
  flgH (Gbem_3760): flagellar L-ring lipoprotein FlgH [K02393]
  flgI (Gbem_3759): flagellar P-ring protein FlgI [K02394]
  flgJ (Gbem_3758): flagellar rod-binding protein FlgJ [K02395]
  flgK (Gbem_3755): flagellar hook-associated protein FlgK [K02396]
  flgL (Gbem_3754): flagellar hook-filament junction protein FlgL [K02397]
  fliC-1 (Gbem_0106): flagellin [K02406]
  fliC-2 (Gbem_1762): flagellin [K02406]
  fliC-3 (Gbem_3746): flagellin [K02406]
  motA (Gbem_3752): flagellar basal body stator protein MotA [K02556]
  motB (Gbem_3751): flagellar basal body stator protein MotB [K02557]
  Gbem_0767: FlgM family protein [K02398]
  Gbem_1373: FlgM family protein [K02398]
  flgM (Gbem_3757): negative regulator of flagellin synthesis FlgM [K02398]
  rpoS (Gbem_2683): RNA polymerase sigma-38 factor, stationary phase [K03086]
  rpoD (Gbem_3694): RNA polymerase sigma-70 factor RpoD [K03086]
  rpoN (Gbem_0869): RNA polymerase sigma-54 factor RpoN [K03092]
  fliA (Gbem_3764): RNA polymerase sigma-28 factor for flagellar operon [K02405]
